CTP biosynthesis via de novo pathway in Cyclobacterium qasimii

Class: Pyrimidine metabolism. Proteins placed by automatic annotation (unreviewed entries).

Sub-pathway: UDP from UMP (UMPK route)
Step 1 of 1: UMP kinase (EC 2.7.4.22). Genes: pyrH (CQA01_31620, A0A512CEI7)
  UMP + ATP = UDP + ADP [RHEA:24400]

Sub-pathway: CTP from UDP
Step 2 of 2: CTP synthase (glutamine hydrolyzing) (EC 6.3.4.2). Genes: pyrG (CQA01_29890, A0A512CE23)
  UTP + L-glutamine + ATP + H2O = CTP + L-glutamate + ADP + phosphate + 2 H(+) [RHEA:26426]
  L-glutamine + H2O = L-glutamate + NH4(+) [RHEA:15889]
  UTP + NH4(+) + ATP = CTP + ADP + phosphate + 2 H(+) [RHEA:16597]
